Lipoprotein biosynthesis (signal peptide cleavage) in Spirosoma montaniterrae

Class: Protein modification. Proteins placed by automatic annotation (unreviewed entries).

Other members. Genes: lspA (AWR27_16445, A0A1P9WZL0)
